Ubiquinone and other terpenoid-quinone biosynthesis in Lachnospiraceae nov ERR2230056
Subsystem of AGORA2 Lachnospiraceae nov ERR2230056, a genome-scale metabolic model of Lachnospiraceae nov ERR2230056, version 2.01. It holds 13 reactions.
Reactions are grouped by the subsystem they have in other AGORA2 strains.

1. Chorismate pyruvate lyase, EC 4.1.3.40
   chorismate -> 4-hydroxybenzoate + Pyruvate  (cytoplasm)

2. Hydroxybenzoate octaprenyltransferase, EC 2.5.1.39
   4-hydroxybenzoate + all-trans-Octaprenyl diphosphate -> 3-Octaprenyl-4-hydroxybenzoate + Diphosphate  (cytoplasm)

3. Octaprenyl-hydroxybenzoate decarboxylase, EC 4.1.1.-
   3-Octaprenyl-4-hydroxybenzoate + H+ -> 2-Octaprenylphenol + CO2  (cytoplasm)

4. 2-Octaprenylphenol hydroxylase (anaerobic)
   2-Octaprenylphenol + 2 ATP + 3 H2O + NAD+ -> 2-Octaprenyl-6-hydroxyphenol + 2 ADP + 3 H+ + NADH + 2 phosphate  (cytoplasm)

5. 2-octaprenyl-6-hydroxyphenol methylase, EC 2.1.1.222, 2.1.1.64
   2-Octaprenyl-6-hydroxyphenol + S-Adenosyl-L-methionine -> 2-Octaprenyl-6-methoxyphenol + S-Adenosyl-L-homocysteine + H+  (cytoplasm)

6. 2-octaprenyl-6-methoxyphenol hydroxylase (anaerobic), EC 1.14.13.-
   2-Octaprenyl-6-methoxyphenol + 2 ATP + 3 H2O + NAD+ -> 2-Octaprenyl-6-methoxy-1,4-benzoquinol + 2 ADP + 3 H+ + NADH + 2 phosphate  (cytoplasm)

7. 2-Octaprenyl-6-methoxy-benzoquinol methylase, EC 2.1.1.201
   2-Octaprenyl-6-methoxy-1,4-benzoquinol + S-Adenosyl-L-methionine -> 2-Octaprenyl-3-methyl-6-methoxy- 1,4-benzoquinol + S-Adenosyl-L-homocysteine + H+  (cytoplasm)

8. 2-Octaprenyl-3-methyl-6-methoxy-1,4-benzoquinol hydroxylase (anaerobic), EC 1.14.13.-
   2-Octaprenyl-3-methyl-6-methoxy- 1,4-benzoquinol + 2 ATP + 3 H2O + NAD+ -> 2-Octaprenyl-3-methyl-5-hydroxy-6-methoxy-1,4-benzoquinol + 2 ADP + 3 H+ + NADH + 2 phosphate  (cytoplasm)

9. 3-Dimethylubiquinonol 3-methyltransferase, EC 2.1.1.64
   2-Octaprenyl-3-methyl-5-hydroxy-6-methoxy-1,4-benzoquinol + S-Adenosyl-L-methionine -> S-Adenosyl-L-homocysteine + H+ + Ubiquinol-8  (cytoplasm)

10. S-adenosylmethione:2-demthylmenaquinone methyltransferase (menaquinone 7), reversed, EC 2.1.1.163
   S-Adenosyl-L-homocysteine + H+ + Menaquinone 7 -> 2-Demethylmenaquinone 7 + S-Adenosyl-L-methionine  (cytoplasm)

11. 1,4-dihydroxy-2-naphthoate polyprenyltransferase, EC 2.5.1.74
   2-Demethylmenaquinone 7 + CO2 + NADH + Diphosphate -> 1,4-Dihydroxy-2-naphthoate + all-trans-Heptaprenyl diphosphate + NAD+  (cytoplasm)

12. 1,4-dihydroxy-2-naphthoate octaprenyltransferase, EC 2.5.1.74
   1,4-Dihydroxy-2-naphthoate + H+ + all-trans-Octaprenyl diphosphate -> 2-Demethylmenaquinol 8 + CO2 + Diphosphate  (cytoplasm)

13. S-adenosylmethione:2-demthylmenaquinone methyltransferase (menaquinone 8)
   2-Demethylmenaquinone 8 + S-Adenosyl-L-methionine -> S-Adenosyl-L-homocysteine + H+ + Menaquinone 8  (cytoplasm)